Polypeptide chain elongation in Clostridium amylolyticum

Class: Protein biosynthesis. Proteins placed by automatic annotation (unreviewed entries).

Other members. Genes: efp (SAMN05444401_3373, A0A1M6KIA7)
